Citrobacter sp. C5_2

Carbohydrate-active enzymes of this genome, by CAZy family (locus or protein name [GenBank protein]).
Taxonomy ID: 2769344
Lineage: cellular organisms; Bacteria; Pseudomonadati; Pseudomonadota; Gammaproteobacteria; Enterobacterales; Enterobacteriaceae; Citrobacter; unclassified Citrobacter
Glycoside Hydrolases (GH) in 52 proteins; GlycosylTransferases (GT) in 48 proteins; Carbohydrate Esterases (CE) in 5 proteins; Carbohydrate-Binding Modules (CBM) in 11 proteins

GH1 (4): ICA20_000225 [XBN30697.1]; ICA20_006915 [XBN31910.1]; ICA20_005460 [XBN31649.1]; ICA20_004565 (BglA) [XBN31481.1]
GH2 (1): ICA20_018840 [XBN29602.1]
GH3 (2): ICA20_014880 (NagZ) [XBN28865.1]; ICA20_008850 (BglX) [XBN32269.1]
GH4 (1): ICA20_014200 [XBN28745.1]
GH13 (4): ICA20_009920 (AmyA) [XBN32467.1]; ICA20_012060 [XBN32847.1]; ICA20_021820 (TreC) [XBN30157.1]; ICA20_001015 (MalS) [XBN30834.1]
GH18 (2): ICA20_014415 [XBN28784.1]; ICA20_004435 (fragment) [XBN31457.1]
GH19 (2): ICA20_008340 [XBN32170.1]; ICA20_019585 [XBN29742.1]
GH23 (4): ICA20_004260 (MltC) [XBN31424.1]; ICA20_006580 (MltF) [XBN31845.1]; ICA20_021095 (SltY) [XBN30025.1]; ICA20_011050 (EmtA) [XBN32671.1]
GH23+CBM50+CBM50 (1): ICA20_020025 (MltD) [XBN29825.1]
GH24 (5): ICA20_010570 [XBN32586.1]; ICA20_011610 [XBN32766.1]; ICA20_016270 [XBN29124.1]; ICA20_001265 (fragment) [XBN30881.1]; ICA20_006115 [XBN31769.1]
GH31 (4): ICA20_016240 [XBN29118.1]; ICA20_000570 (YicI) [XBN30748.1]; ICA20_000535 [XBN30743.1]; ICA20_023815 [XBN30517.1]
GH32 (1): ICA20_019200 [XBN29671.1]
GH37 (2): ICA20_011065 [XBN32674.1]; ICA20_001280 [XBN30884.1]
GH43 (1): ICA20_020510 [XBN29910.1]
GH65 (1): ICA20_012095 [XBN32854.1]
GH73 (1): ICA20_015100 (FlgJ) [XBN28905.1]
GH77 (1): ICA20_001745 (MalQ) [XBN30971.1]
GH102 (1): ICA20_005025 (MltA) [XBN31564.1]
GH103 (1): ICA20_005535 (MltB) [XBN31663.1]
GH105 (1): ICA20_010235 [XBN32524.1]
GH127 (1): ICA20_000945 [XBN30821.1]
GH186 (2): ICA20_015260 (MdoG) [XBN33063.1]; ICA20_012470 [XBN28432.1]
GHnc (3): ICA20_000100 [XBN30672.1]; ICA20_001020 [XBN30835.1]; ICA20_015015 (YceG) [XBN28888.1]
GT2 (13): ICA20_007945 (ArnC) [XBN32095.1]; ICA20_004770 (PgaC) [XBN31518.1]; ICA20_019815 [XBN29786.1]; ICA20_000795 [XBN30792.1]; ICA20_021590 [XBN30115.1]; ICA20_000760 [XBN30785.1]; ICA20_015550 [XBN28985.1]; ICA20_009240 (WcaA) [XBN32344.1]; ICA20_009350 [XBN32365.1]; ICA20_005840 [XBN31719.1]; ICA20_015255 (MdoH) [XBN28933.1]; ICA20_009260 (WcaE) [XBN32348.1]; ICA20_010995 [XBN32660.1]
GT2+GT25 (1): ICA20_019810 [XBN29785.1]
GT4 (7): ICA20_005845 [XBN31720.1]; ICA20_009355 [XBN32366.1]; ICA20_000730 [XBN30779.1]; ICA20_005850 [XBN31721.1]; ICA20_009315 (WcaL) [XBN32358.1]; ICA20_009335 [XBN32362.1]; ICA20_009285 (WcaI) [XBN32353.1]
GT5 (1): ICA20_001705 (GlgA) [XBN30963.1]
GT8 (3): ICA20_000745 [XBN30782.1]; ICA20_000740 [XBN30781.1]; ICA20_000750 [XBN30783.1]
GT9 (3): ICA20_000755 (RfaQ) [XBN30784.1]; ICA20_000775 (RfaF) [XBN30788.1]; ICA20_000770 (RfaC) [XBN30787.1]
GT19 (1): ICA20_020170 (LpxB) [XBN29848.1]
GT20 (1): ICA20_010120 (OtsA) [XBN32502.1]
GT26 (1): ICA20_024195 (RffM) [XBN30579.1]
GT28 (1): ICA20_020610 (MurG) [XBN29930.1]
GT30 (1): ICA20_000725 (WaaA) [XBN30778.1]
GT35 (2): ICA20_001710 (GlgP) [XBN30964.1]; ICA20_001740 (MalP) [XBN30970.1]
GT51 (4): ICA20_020330 (MrcB) [XBN29879.1]; ICA20_001840 (MrcA) [XBN30989.1]; ICA20_006795 (PbpC) [XBN31887.1]; ICA20_002755 (MtgA) [XBN31154.1]
GT56 (1): ICA20_024205 [XBN30581.1]
GT83 (1): ICA20_007930 (ArnT) [XBN32092.1]
GT119 (2): ICA20_020615 (FtsW) [XBN29931.1]; ICA20_017265 (MrdB) [XBN29305.1]
GT120 (1): ICA20_024200 (WzyE) [XBN30580.1]
GT121 (1): ICA20_000765 [XBN30786.1]
GT122 (1): ICA20_009345 [XBN32364.1]
GTnc (1): ICA20_009250 (WcaC) [XBN32346.1]
CE4+GH153 (1): ICA20_004765 (PgaB) [XBN31517.1]
CE8 (1): ICA20_016640 [XBN29197.1]
CE9 (2): ICA20_003145 (NagA) [XBN31226.1]; ICA20_017105 (NagA) [XBN29280.1]
CE11 (1): ICA20_020580 (LpxC) [XBN29924.1]
CBM5 (1): ICA20_004430 [XBN31456.1]
CBM5+CBM5+CBM5+GH18 (1): ICA20_012140 [XBN32863.1]
CBM5+GH18 (1): ICA20_003560 [XBN31303.1]
CBM34+GH13 (1): ICA20_018525 (MalZ) [XBN29546.1]
CBM48+GH13 (2): ICA20_001690 (GlgB) [XBN30960.1]; ICA20_001695 (GlgX) [XBN30961.1]
CBM50 (4): ICA20_005720 (LysM) [XBN31695.1]; ICA20_004660 (ActS) [XBN31497.1]; ICA20_010330 (MepM) [XBN32542.1]; ICA20_005315 (NlpD) [XBN31621.1]